Sphingolipid metabolism

Organism: Arabidopsis thaliana
Source: Plant Reactome R-ATH-1119325; GO: sphingolipid metabolic process (GO:0006665)

Inferred computationally, by protein orthology, from the curated rice pathway; names of forms and residue numbers follow that pathway's proteins.

Parent pathway: Fatty acid and lipid metabolism

Steps, following the curated links (steps without a link are placed after those that make their inputs):

Step 1: Formation of 3-ketosphinganine
Reaction: L-Ser [cytosol] + PALM-CoA [cytosol] → 3-ketosphinganine [endoplasmic reticulum membrane] + CO2 [cytosol] + CoA-SH [cytosol]
Catalyst: SPT [endoplasmic reticulum membrane], serine C-palmitoyltransferase activity (EC 2.3.1.50)
Where:
  L-Ser = L-serine zwitterion
  PALM-CoA = palmitoyl-CoA(4-)
  3-ketosphinganine = 3-dehydrosphinganine
  CoA-SH = coenzyme A(4-)
  SPT = any of Homologues of SPT, LCB1
  Homologues of SPT = any of SPT1, LCB2, AT3G48790

Step 2: Formation of sphinganine
Reaction: 3-ketosphinganine [endoplasmic reticulum membrane] + NADPH [cytosol] → SPA [endoplasmic reticulum membrane] + NADP+ [cytosol]
Catalyst: Homologues of KDSR [endoplasmic reticulum membrane], 3-dehydrosphinganine reductase activity (EC 1.1.1.102)
Where:
  SPA = sphinganine
  Homologues of KDSR = any of TSC10A, TSC10B

Step 3: Formation of SPAP
Reaction: SPA [endoplasmic reticulum membrane] + ATP [cytosol] → ADP [cytosol] + SPAP [cytosol]
Catalyst: Homologues of SphK [cytosol], sphingosine kinase activity (EC 2.7.1.91)
Where:
  SPAP = sphinganine 1-phosphate(1-)
  Homologues of SphK = any of SPHK1, SPHK2
Leads to: step 4

Step 4: Formation of phosphoethanolamine
Reaction: SPAP → HXAL + PETA
Takes place in: cytosol
Catalyst: DPL1 [endoplasmic reticulum membrane], sphinganine-1-phosphate aldolase activity (EC 4.1.2.27)
Where:
  HXAL = hexadecanal
  PETA = O-phosphoethanolamine

Step 5: Formation of dihydroceramide
Reaction: SPA [endoplasmic reticulum membrane] + LCFA-CoA [cytosol] → DHCE [endoplasmic reticulum membrane] + CoA-SH [cytosol]
Catalyst: SAT [endoplasmic reticulum membrane], sphingosine N-acyltransferase activity (EC 2.3.1.24)
Where:
  LCFA-CoA = long-chain fatty acyl-CoA
  DHCE = dihydroceramide
  SAT = any of LOH2, Homologues of SAT
  Homologues of SAT = any of LAG1, LAG13
Leads to: step 8, step 7, step 6

Step 6: Formation of ceramide 1-phosphate
Reaction: CERA [endoplasmic reticulum membrane] + ATP [cytosol] → ADP [cytosol] + C1P [endoplasmic reticulum membrane]
Catalyst: ACD5 [cytosol], ceramide kinase activity (EC 2.7.1.138)
Where:
  CERA = N-acylsphingoid
  C1P = N-acylsphingosine 1-phosphate

Step 7: Formation of phytoceramide
Reaction: O2 [cytosol] + DHCE [endoplasmic reticulum membrane] + NADPH [cytosol] → phytoceramide [endoplasmic reticulum membrane] + H2O + NADP+ [cytosol]
Catalyst: Homologues of FAH [endoplasmic reticulum membrane], fatty acid 2-hydroxylase activity
Where:
  Homologues of FAH = any of SBH1, SBH2

Step 8: Formation of CERA
Reaction: DHCE [endoplasmic reticulum membrane] + O2 [cytosol] + NADPH [cytosol] → CERA [endoplasmic reticulum membrane] + H2O + NADP+ [cytosol]
Catalyst: DES-1-LIKE [endoplasmic reticulum membrane], sphingolipid delta-4 desaturase activity (EC 1.14.19.17)

Genes (16): ACD5, AT3G48790, DES-1-LIKE, DPL1, LAG1, LAG13, LCB1, LCB2, LOH2, SBH1, SBH2, SPHK1, SPHK2, SPT1, TSC10A, TSC10B